L-cysteine biosynthesis in Mannheimia varigena USDA-ARS-USMARC-1296

Class: Amino-acid biosynthesis. Proteins placed by automatic annotation (unreviewed entries).

Sub-pathway: L-cysteine from L-serine
Step 1 of 2: serine O-acetyltransferase (EC 2.3.1.30). Genes: X808_18040 (W0QBQ6)
  L-serine + acetyl-CoA = O-acetyl-L-serine + CoA [RHEA:24560]
Step 2 of 2: cysteine synthase (EC 2.5.1.47). Genes: X808_15300 (W0QCN3)
  O-acetyl-L-serine + hydrogen sulfide = L-cysteine + acetate [RHEA:14829]
